Organism: Sphingomonas xanthus. Proteins placed by automatic annotation (unreviewed entries).

Sub-pathway: 2-hydroxy-3-oxobutyl phosphate from D-ribulose 5-phosphate
Step 1 of 1: 3,4-dihydroxy-2-butanone-4-phosphate synthase (EC 4.1.99.12). Genes: ribB (FMM02_06195, A0A516IRR0)
  D-ribulose 5-phosphate = (2S)-2-hydroxy-3-oxobutyl phosphate + formate + H(+) [RHEA:18457]

Sub-pathway: 5-amino-6-(D-ribitylamino)uracil from GTP
Step 1 of 4: GTP cyclohydrolase II (EC 3.5.4.25). Genes: ribA (FMM02_05900, A0A516IUH7)
  GTP + 4 H2O = 2,5-diamino-6-hydroxy-4-(5-phosphoribosylamino)-pyrimidine + formate + 2 phosphate + 3 H(+) [RHEA:23704]

Sub-pathway: riboflavin from 2-hydroxy-3-oxobutyl phosphate and 5-amino-6-(D-ribitylamino)uracil
Step 1 of 2: 6,7-dimethyl-8-ribityllumazine synthase (EC 2.5.1.78). Genes: ribH (FMM02_06200, A0A516IRQ2)
  (2S)-2-hydroxy-3-oxobutyl phosphate + 5-amino-6-(D-ribitylamino)uracil = 6,7-dimethyl-8-(1-D-ribityl)lumazine + phosphate + 2 H2O + H(+) [RHEA:26152]

Not placed at a step:
Other members. Genes: ribD (FMM02_06160, A0A516IRS8)

Pathway: riboflavin biosynthesis (cofactor biosynthesis) in Sphingomonas xanthus.
